Organism: Diaphorobacter ruginosibacter. Proteins placed by automatic annotation (unreviewed entries).

Sub-pathway: 3-deoxy-D-manno-octulosonate from D-ribulose 5-phosphate
Step 2 of 3: 3-deoxy-8-phosphooctulonate synthase (EC 2.5.1.55). Genes: kdsA (H9K76_05740, A0A7G9RRX0)
  D-arabinose 5-phosphate + phosphoenolpyruvate + H2O = 3-deoxy-alpha-D-manno-2-octulosonate-8-phosphate + phosphate [RHEA:14053]

Pathway: 3-deoxy-D-manno-octulosonate biosynthesis (carbohydrate biosynthesis) in Diaphorobacter ruginosibacter.
